Organism: Vicugna pacos. Proteins placed by automatic annotation (unreviewed entries).

Sub-pathway: pyridoxal 5'-phosphate from pyridoxine 5'-phosphate
Step 1 of 1: pyridoxal 5'-phosphate synthase (EC 1.4.3.5). Genes: PNPO (A0A6I9IJ02)
  pyridoxine 5'-phosphate + O2 = pyridoxal 5'-phosphate + H2O2 [RHEA:15149]
  pyridoxamine 5'-phosphate + O2 + H2O = pyridoxal 5'-phosphate + H2O2 + NH4(+) [RHEA:15817]

Pathway: pyridoxal 5'-phosphate salvage (cofactor metabolism) in Vicugna pacos.
